Gut microbiome atlas model msp_0217: Reactions with no subsystem (part 1 of 3)
Organism: Bacteroides ndongoniae (metagenomic species pangenome msp_0217)
543 reactions.

1. Ferrocytochrome-c:hydrogen-peroxide oxidoreductase (rxn00014), EC 1.11.1.5
   H2O2 + 2 H+ + 2 Cytochrome c2+ → 2 H2O + 2 Cytochrome c3+  (cytosol)

2. Raffinose:raffinose alpha-D-galactosyltransferase (rxn00031), EC 2.4.1.166
   2 Melitose ⇌ Sucrose + 1F-alpha-D-Galactosylraffinose  (cytosol)

3. CoA:NAD+ oxidoreductase (rxn00067), EC 1.8.1.14
   NADH + H+ + CoA-disulfide → NAD + 2 CoA  (cytosol)

4. Triphosphate phosphohydrolase (rxn00106), EC 3.6.1.25, 3.6.1.1
   Phosphate + PPi → H2O + Triphosphate  (cytosol)

5. ATP:polyphosphate phosphotransferase (rxn00104), EC 2.7.4.1
   ADP + H+ + Triphosphate → ATP + PPi  (cytosol)

6. adenylate kinase (Inorganic triphosphate) (rxn10052), EC 2.7.4.3
   AMP + H+ + Triphosphate ⇌ ADP + PPi  (cytosol)

7. (S)-Lactate adenylohydrolase (rxn00135), EC 3.6.1.29
   H2O + P1,P2-Bis(5'-adenosyl) triphosphate ⇌ ADP + AMP  (cytosol)

8. Adenosine 3',5'-bisphosphate 3'(2')-phosphohydrolase (rxn00137), EC 3.1.3.7
   H2O + Adenosine 3-5-bisphosphate → Phosphate + AMP + H+  (cytosol)

9. Acetyl-CoA:glycine C-acetyltransferase (rxn00273), EC 2.3.1.29
   CoA + 2-Amino-acetoacetate → Acetyl-CoA + Glycine  (cytosol)

10. Acetyl-CoA:maltose O-acetyltransferase (rxn01133), EC 2.3.1.79
   Acetyl-CoA + Maltose → CoA + Acetyl-maltose  (cytosol)

11. Acetyl-CoA:chloramphenicol O3-acetyltransferase (rxn02199), EC 2.3.1.28
   Acetyl-CoA + Chloramphenicol → CoA + Chloramphenicol 3-acetate  (cytosol)

12. KAS8 (rxn05291), EC 2.3.1.41
   14 NADPH + Acetyl-CoA + 20 H+ + 7 Malonyl-CoA → 6 H2O + 14 NADP + 8 CoA + 7 CO2 + Palmitate  (cytosol)

13. b-ketoacyl synthetase (n-C14:0) (rxn05744), EC 2.3.1.41
   12 NADPH + Acetyl-CoA + 17 H+ + 6 Malonyl-CoA → 5 H2O + 12 NADP + 7 CoA + 6 CO2 + Myristic acid  (cytosol)

14. Acyl-CoA:acetate CoA-transferase (rxn05833), EC 2.8.3.8
   Acetate + Acyl-CoA ⇌ Acetyl-CoA + Alkanate  (cytosol)

15. Acyl-CoA:beta-D-galactoside 6-acetyltransferase (rxn06190), EC 2.3.1.18
   Acetyl-CoA + beta-D-Galactoside → CoA + 6-Acetyl-beta-D-galactoside  (cytosol)

16. Acetyl-CoA:2-deoxystreptamine-antibiotic N3'-acetyltransferase (rxn06660), EC 2.3.1.81
   Acetyl-CoA + 2-Deoxystreptamine antibiotic → CoA + N3'-Acetyl-2-deoxystreptamine antibiotic  (cytosol)

17. Acetyl-CoA:carbon-dioxide ligase (ADP-forming) (rxn06673), EC 6.4.1.2
   Acetyl-CoA + Carboxybiotin-carboxyl-carrier protein → Malonyl-CoA + Holo-[carboxylase]  (cytosol)

18. KAS1 (rxn05274), EC 2.3.1.41
   10 NADPH + 14 H+ + 5 Malonyl-CoA + Isobutyryl-CoA → 4 H2O + 10 NADP + 6 CoA + 5 CO2 + fa1  (cytosol)

19. FACOAL140(ISO) (rxn05247), EC 6.2.1.3
   ATP + CoA + H+ + fa1 → PPi + AMP + fa1coa  (cytosol)

20. G3POA_BS (rxn05269), EC 2.3.1.15
   Glycerol-3-phosphate + 0.1 Palmitoyl-CoA + 0.03 strcoa + 0.03 Myristoyl-CoA + 0.07 fa11coa + 0.17 fa12coa + 0.01 fa1coa + 0.2 fa3coa + 0.34 fa4coa + 0.05 fa6coa ⇌ CoA + 0.01 1ag3p_BS  (cytosol)

21. glycerol-3-phosphate O-acyltransferase (rxn10410), EC 2.3.1.15
   Glycerol-3-phosphate + 0.1 Palmitoyl-CoA + 0.03 strcoa + 0.03 Myristoyl-CoA + 0.07 Iso-C17:0 CoA + 0.17 Anteiso-C17:0 CoA + 0.01 Iso-C14:0 CoA + 0.2 Iso-C15:0 CoA + 0.34 Anteiso-C15:0 CoA + 0.05 Iso-C16:0 CoA ⇌ CoA + 0.01 1ag3p_BS  (cytosol)

22. isotetradecanoyl-glycerol-3-phosphate O-acyltransferase (rxn10207), EC 2.3.1.15
   Glycerol-3-phosphate + fa1coa → CoA + 1-isotetradecanoyl-sn-glycerol 3-phosphate  (cytosol)

23. isotetradecanoyl-1-acylglycerol-3-phosphate O-acyltransferase (rxn10216), EC 2.3.1.51
   fa1coa + 1-isotetradecanoyl-sn-glycerol 3-phosphate → CoA + 1,2-diisotetradecanoyl-sn-glycerol 3-phosphate  (cytosol)

24. isotetradecanoyl-phosphatidate cytidylyltransferase (rxn10222), EC 2.7.7.41
   CTP + 1,2-diisotetradecanoyl-sn-glycerol 3-phosphate ⇌ PPi + CDP-1,2-diisotetradecanoylglycerol  (cytosol)

25. isotetradecanoyl-CDPdiacylglycerol-serine O-phosphatidyltransferase (rxn10228), EC 2.7.8.8
   L-Serine + CDP-1,2-diisotetradecanoylglycerol → CMP + H+ + Diisotetradecanoylphosphatidylserine  (cytosol)

26. fatty-acid--CoA ligase (Iso-C14:0) (rxn10404), EC 6.2.1.3
   ATP + CoA + H+ + fa1 → PPi + AMP + Iso-C14:0 CoA  (cytosol)

27. KAS11 (rxn05275), EC 2.3.1.41
   12 NADPH + 17 H+ + 6 Malonyl-CoA + Isovaleryl-CoA → 5 H2O + 12 NADP + 7 CoA + 6 CO2 + fa11  (cytosol)

28. FACOAL170(ISO) (rxn05252), EC 6.2.1.3
   ATP + CoA + H+ + fa11 → PPi + AMP + fa11coa  (cytosol)

29. isoheptadecanoyl-glycerol-3-phosphate O-acyltransferase (rxn10205), EC 2.3.1.15
   Glycerol-3-phosphate + fa11coa → CoA + 1-isoheptadecanoyl-sn-glycerol 3-phosphate  (cytosol)

30. isoheptadecanoyl-1-acylglycerol-3-phosphate O-acyltransferase (rxn10214), EC 2.3.1.51
   fa11coa + 1-isoheptadecanoyl-sn-glycerol 3-phosphate → CoA + 1,2-diisoheptadecanoyl-sn-glycerol 3-phosphate  (cytosol)

31. isoheptadecanoyl-phosphatidate cytidylyltransferase (rxn10220), EC 2.7.7.41
   CTP + 1,2-diisoheptadecanoyl-sn-glycerol 3-phosphate ⇌ PPi + CDP-1,2-diisoheptadecanoylglycerol  (cytosol)

32. isoheptadecanoyl-CDPdiacylglycerol-serine O-phosphatidyltransferase (rxn10226), EC 2.7.8.8
   L-Serine + CDP-1,2-diisoheptadecanoylglycerol → CMP + H+ + Diisoheptadecanoylphosphatidylserine  (cytosol)

33. fatty-acid--CoA ligase (Iso-C17:0) (rxn10409), EC 6.2.1.3
   ATP + CoA + H+ + fa11 → PPi + AMP + Iso-C17:0 CoA  (cytosol)

34. KAS12 (rxn05276), EC 2.3.1.41
   12 NADPH + 17 H+ + 6 Malonyl-CoA + 2-Methylbutyryl-CoA → 5 H2O + 12 NADP + 7 CoA + 6 CO2 + fa12  (cytosol)

35. FACOAL170(anteiso) (rxn05251), EC 6.2.1.3
   ATP + CoA + H+ + fa12 → PPi + AMP + fa12coa  (cytosol)

36. anteisoheptadecanoyl-glycerol-3-phosphate O-acyltransferase (rxn10206), EC 2.3.1.15
   Glycerol-3-phosphate + fa12coa → CoA + 1-anteisoheptadecanoyl-sn-glycerol 3-phosphate  (cytosol)

37. anteisoheptadecanoyl-1-acylglycerol-3-phosphate O-acyltransferase (rxn10215), EC 2.3.1.51
   fa12coa + 1-anteisoheptadecanoyl-sn-glycerol 3-phosphate → CoA + 1,2-dianteisoheptadecanoyl-sn-glycerol 3-phosphate  (cytosol)

38. anteisoheptadecanoyl-phosphatidate cytidylyltransferase (rxn10221), EC 2.7.7.41
   CTP + 1,2-dianteisoheptadecanoyl-sn-glycerol 3-phosphate ⇌ PPi + CDP-1,2-dianteisoheptadecanoylglycerol  (cytosol)

39. anteisoheptadecanoyl-CDPdiacylglycerol-serine O-phosphatidyltransferase (rxn10227), EC 2.7.8.8
   L-Serine + CDP-1,2-dianteisoheptadecanoylglycerol → CMP + H+ + Dianteisoheptadecanoylphosphatidylserine  (cytosol)

40. fatty-acid--CoA ligase (anteiso-C17:0) (rxn10408), EC 6.2.1.3
   ATP + CoA + H+ + fa12 → PPi + AMP + Anteiso-C17:0 CoA  (cytosol)

41. KAS3 (rxn05278), EC 2.3.1.41
   10 NADPH + 14 H+ + 5 Malonyl-CoA + Isovaleryl-CoA → 4 H2O + 10 NADP + 6 CoA + 5 CO2 + fa3  (cytosol)

42. FACOAL150(ISO) (rxn05249), EC 6.2.1.3
   ATP + CoA + H+ + fa3 → PPi + AMP + fa3coa  (cytosol)

43. isopentadecanoyl-glycerol-3-phosphate O-acyltransferase (rxn10208), EC 2.3.1.15
   Glycerol-3-phosphate + fa3coa → CoA + 1-isopentadecanoyl-sn-glycerol 3-phosphate  (cytosol)

44. isopentadecanoyl-1-acylglycerol-3-phosphate O-acyltransferase (rxn10217), EC 2.3.1.51
   fa3coa + 1-isopentadecanoyl-sn-glycerol 3-phosphate → CoA + 1,2-diisopentadecanoyl-sn-glycerol 3-phosphate  (cytosol)

45. isopentadecanoyl-phosphatidate cytidylyltransferase (rxn10223), EC 2.7.7.41
   CTP + 1,2-diisopentadecanoyl-sn-glycerol 3-phosphate ⇌ PPi + CDP-1,2-diisopentadecanoylglycerol  (cytosol)

46. isopentadecanoyl-CDPdiacylglycerol-serine O-phosphatidyltransferase (rxn10229), EC 2.7.8.8
   L-Serine + CDP-1,2-diisopentadecanoylglycerol → CMP + H+ + Diisopentadecanoylphosphatidylserine  (cytosol)

47. fatty-acid--CoA ligase (Iso-C15:0) (rxn10406), EC 6.2.1.3
   ATP + CoA + H+ + fa3 → PPi + AMP + Iso-C15:0 CoA  (cytosol)

48. KAS4 (rxn05279), EC 2.3.1.41
   10 NADPH + 14 H+ + 5 Malonyl-CoA + 2-Methylbutyryl-CoA → 4 H2O + 10 NADP + 6 CoA + 5 CO2 + fa4  (cytosol)

49. FACOAL150(anteiso) (rxn05248), EC 6.2.1.3
   ATP + CoA + H+ + fa4 → PPi + AMP + fa4coa  (cytosol)

50. anteisopentadecanoyl-glycerol-3-phosphate O-acyltransferase (rxn10209), EC 2.3.1.15
   Glycerol-3-phosphate + fa4coa → CoA + 1-anteisopentadecanoyl-sn-glycerol 3-phosphate  (cytosol)

51. anteisopentadecanoyl-1-acylglycerol-3-phosphate O-acyltransferase (rxn10218), EC 2.3.1.51
   fa4coa + 1-anteisopentadecanoyl-sn-glycerol 3-phosphate → CoA + 1,2-dianteisopentadecanoyl-sn-glycerol 3-phosphate  (cytosol)

52. anteisopentadecanoyl-phosphatidate cytidylyltransferase (rxn10224), EC 2.7.7.41
   CTP + 1,2-dianteisopentadecanoyl-sn-glycerol 3-phosphate ⇌ PPi + CDP-1,2-dianteisopentadecanoylglycerol  (cytosol)

53. anteisopentadecanoyl-CDPdiacylglycerol-serine O-phosphatidyltransferase (rxn10230), EC 2.7.8.8
   L-Serine + CDP-1,2-dianteisopentadecanoylglycerol → CMP + H+ + Dianteisopentadecanoylphosphatidylserine  (cytosol)

54. fatty-acid--CoA ligase (anteiso-C15:0) (rxn10405), EC 6.2.1.3
   ATP + CoA + H+ + fa4 → PPi + AMP + Anteiso-C15:0 CoA  (cytosol)

55. KAS6 (rxn05280), EC 2.3.1.41
   12 NADPH + 17 H+ + 6 Malonyl-CoA + Isobutyryl-CoA → 5 H2O + 12 NADP + 7 CoA + 6 CO2 + fa6  (cytosol)

56. FACOAL160(ISO) (rxn05250), EC 6.2.1.3
   ATP + CoA + H+ + fa6 → PPi + AMP + fa6coa  (cytosol)

57. isohexadecanoyl-glycerol-3-phosphate O-acyltransferase (rxn10210), EC 2.3.1.15
   Glycerol-3-phosphate + fa6coa → CoA + 1-isohexadecanoyl-sn-glycerol 3-phosphate  (cytosol)

58. isohexadecanoyl-1-acylglycerol-3-phosphate O-acyltransferase (rxn10219), EC 2.3.1.51
   fa6coa + 1-isohexadecanoyl-sn-glycerol 3-phosphate → CoA + 1,2-diisohexadecanoyl-sn-glycerol 3-phosphate  (cytosol)

59. isohexadecanoyl-phosphatidate cytidylyltransferase (rxn10225), EC 2.7.7.41
   CTP + 1,2-diisohexadecanoyl-sn-glycerol 3-phosphate ⇌ PPi + CDP-1,2-diisohexadecanoylglycerol  (cytosol)

60. isohexadecanoyl-CDPdiacylglycerol-serine O-phosphatidyltransferase (rxn10231), EC 2.7.8.8
   L-Serine + CDP-1,2-diisohexadecanoylglycerol → CMP + H+ + Diisohexadecanoylphosphatidylserine  (cytosol)

61. fatty-acid--CoA ligase (Iso-C16:0) (rxn10407), EC 6.2.1.3
   ATP + CoA + H+ + fa6 → PPi + AMP + Iso-C16:0 CoA  (cytosol)

62. b-ketoacyl synthetase (Anteiso-C17:1) (rxn10026), EC 2.3.1.41
   11 NADPH + 16 H+ + 6 Malonyl-CoA + 2-Methylbutyryl-CoA ⇌ 5 H2O + 11 NADP + 7 CoA + 6 CO2 + Fatty acid (Anteiso-C17:1)  (cytosol)

63. fatty-acid--CoA ligase (anteiso-C17:1) (rxn10020), EC 6.2.1.3
   ATP + CoA + Fatty acid (Anteiso-C17:1) → PPi + AMP + Anteiso-C17:1 CoA  (cytosol)

64. b-ketoacyl synthetase (n-C18:0) (rxn10029), EC 2.3.1.41
   16 NADPH + Acetyl-CoA + 23 H+ + 8 Malonyl-CoA → 7 H2O + 16 NADP + 9 CoA + 8 CO2 + ocdca  (cytosol)

65. fatty-acid-CoA ligase (octadecanoate transport via vectoral Co-A coupling) (rxn08454), EC 6.2.1.3
   ATP + CoA + H+ + ocdca → PPi + AMP + strcoa  (cytosol)

66. stearoyl-1-acylglycerol-3-phosphate O-acyltransferase (rxn10213), EC 2.3.1.51
   strcoa + 1-octadecanoyl-sn-glycerol 3-phosphate → CoA + 1,2-dioctadecanoyl-sn-glycerol 3-phosphate  (cytosol)

67. CDP-diacylglycerol synthetase (n-C18:0) (rxn08311), EC 2.7.7.41
   CTP + 1,2-dioctadecanoyl-sn-glycerol 3-phosphate ⇌ PPi + CDP-1,2-dioctadecanoylglycerol  (cytosol)

68. CDP-Diacylglycerol pyrophostatase (n-C18:0) (rxn08204), EC 3.6.1.26
   H2O + CDP-1,2-dioctadecanoylglycerol → CMP + 1,2-dioctadecanoyl-sn-glycerol 3-phosphate  (cytosol)

69. Phosphatidylserine syntase (n-C18:0) (rxn09210), EC 2.7.8.8
   L-Serine + CDP-1,2-dioctadecanoylglycerol → CMP + H+ + phosphatidylserine dioctadecanoyl  (cytosol)

70. Phosphatidylserine decarboxylase (n-C18:0) (rxn09202), EC 4.1.1.65
   2 H+ + phosphatidylserine dioctadecanoyl ⇌ CO2 + phosphatidylethanolamine dioctadecanoyl  (cytosol)

71. b-ketoacyl synthetase (n-C18:1) (rxn10030), EC 2.3.1.41
   15 NADPH + Acetyl-CoA + 22 H+ + 8 Malonyl-CoA → 7 H2O + 15 NADP + 9 CoA + 8 CO2 + octadecenoate  (cytosol)

72. fatty-acid-CoA ligase (octadecenoate transport via vectoral Co-A coupling) (rxn08455), EC 6.2.1.3
   ATP + CoA + H+ + octadecenoate → PPi + AMP + Octadecenoyl-CoA  (cytosol)

73. b-ketoacyl synthetase (Iso-C16:1) (rxn10034), EC 2.3.1.41
   11 NADPH + 16 H+ + 6 Malonyl-CoA + Isobutyryl-CoA ⇌ 5 H2O + 11 NADP + 7 CoA + 6 CO2 + Fatty acid (Iso-C16:1)  (cytosol)

74. fatty-acid--CoA ligase (Iso-C16:1) (rxn10019), EC 6.2.1.3
   ATP + CoA + Fatty acid (Iso-C16:1) → PPi + AMP + Iso-C16:1 CoA  (cytosol)

75. b-ketoacyl synthetase (n-C16:1) (rxn10036), EC 2.3.1.41
   13 NADPH + Acetyl-CoA + 19 H+ + 7 Malonyl-CoA → 6 H2O + 13 NADP + 8 CoA + 7 CO2 + hexadecenoate  (cytosol)

76. fatty-acid-CoA ligase (hexadecenoate transport via vectoral Co-A coupling) (rxn08453), EC 6.2.1.3
   ATP + CoA + H+ + hexadecenoate → PPi + AMP + Hexadecenoyl-CoA  (cytosol)

77. b-ketoacyl synthetase (Iso-C17:1) (rxn10038), EC 2.3.1.41
   11 NADPH + 16 H+ + 6 Malonyl-CoA + Isovaleryl-CoA ⇌ 5 H2O + 11 NADP + 7 CoA + 6 CO2 + Fatty acid (Iso-C17:1)  (cytosol)

78. fatty-acid--CoA ligase (Iso-C17:1) (rxn10021), EC 6.2.1.3
   ATP + CoA + Fatty acid (Iso-C17:1) → PPi + AMP + Iso-C17:1 CoA  (cytosol)

79. Biomass_Bacteria
   54.613 H2O + 59.98 ATP + 0.001787 NAD + 4.5e-05 NADH + 0.000335 NADPH + 0.000112 NADP + 0.000168 CoA + 0.01128 NH3 + 0.000223 FAD + 0.000223 Pyridoxal phosphate + 0.000223 S-Adenosyl-L-methionine + 0.000279 Acetyl-CoA + 0.2557 L-Glutamate + 0.000223 Heme + 0.003008 Mn2+ + 0.5953 Glycine + 0.003008 Zn2+ + 0.4991 L-Alanine + 0.2091 GTP + 0.3334 L-Lysine + 0.2342 L-Aspartate + 0.000223 GSH + 0.00376 Sulfate + 0.2874 L-Arginine + 0.1298 CTP + 0.2557 L-Glutamine + 0.2097 L-Serine + 0.000223 TPP + 0.003008 Cu2+ + 0.1493 L-Methionine + 0.1401 UTP + 0.004512 Ca2+ + 0.05523 L-Tryptophan + 0.18 L-Phenylalanine + 0.134 L-Tyrosine + 3.1e-05 Malonyl-CoA + 9.8e-05 Succinyl-CoA + 0.08899 L-Cysteine + 0.000223 Tetrahydrofolate + 0.004512 Cl- + 0.4378 L-Leucine + 0.02481 dATP + 0.03327 Putrescine + 0.0921 L-Histidine + 0.000223 5-10-Methylenetetrahydrofolate + 0.2148 L-Proline + 0.2342 L-Asparagine + 0.003008 Co2+ + 0.4119 L-Valine + 0.2465 L-Threonine + 0.000223 10-Formyltetrahydrofolate + 0.000223 Chorismate + 0.000223 Riboflavin + 0.02561 dGTP + 0.007519 Mg + 0.006744 Spermidine + 0.2823 L-Isoleucine + 0.000223 5-Methyltetrahydrofolate + 0.02561 dCTP + 0.02481 TTP + 0.000223 Siroheme + 5.5e-05 Bactoprenyl diphosphate + 0.006767 Fe2+ + 0.006767 fe3 + 0.001345 two linked disacharide tripeptide murein units (uncrosslinked, middle of chain) + 0.000605 two disacharide linked murein units, tripeptide crosslinked tetrapeptide (A2pm->D-ala) (middle of chain) + 0.005381 two linked disacharide tetrapeptide murein units (uncrosslinked, middle of chain) + 0.005448 two disacharide linked murein units, tetrapeptide corsslinked tetrapeptide (A2pm->D-ala) (middle of chain) + 0.000673 three disacharide linked murein units (tetrapeptide crosslinked tetrapeptide (A2pm->D-ala) & tetrapeptide corsslinked tetrapeptide (A2pm->D-ala)) (middle of chain) → 59.81 ADP + 58.8062 Phosphate + 0.7498 PPi + 59.81 H+ + Biomass  (cytosol)

80. biotin-carboxyl-carrier-protein:carbon-dioxide ligase (ADP-forming) (rxn06672), EC 6.3.4.14
   ATP + H2CO3 + Holo-[carboxylase] ⇌ ADP + Phosphate + H+ + Carboxybiotin-carboxyl-carrier protein  (cytosol)

81. Acetyl-CoA:heparan-alpha-D-glucosaminide N-acetyltransferase (rxn06699), EC 2.3.1.78
   Acetyl-CoA + Heparan sulfate alpha-D-glucosaminide ⇌ CoA + Heparan sulfate N-acetyl-alpha-D-glucosaminide  (cytosol)

82. D-glucose O-acetyltransferase (rxn08607), EC 2.3.1.79
   Acetyl-CoA + D-Glucose → CoA + 6-Acetyl-D-glucose  (cytosol)

83. Acetyl-CoA:hexanoate-CoA transferase (rxn08733), EC 2.8.3.8
   Acetyl-CoA + Hexanoate ⇌ Acetate + Hexanoyl-CoA  (cytosol)

84. Spermidine acetyltransferase (N8) (rxn09265), EC 2.3.1.57
   Acetyl-CoA + Spermidine → CoA + H+ + N8-Acetylspermidine  (cytosol)

85. Spermidine acetyltransferase (spermine) (rxn09949), EC 2.3.1.57
   2 Acetyl-CoA + Spermine → 2 CoA + 2 H+ + N1,N12-Diacetylspermine  (cytosol)

86. acetyl-CoA:phosphinothricin N-acetyltransferase (rxn14279), EC 2.3.1.183
   Acetyl-CoA + Phosphinothricin ⇌ CoA + N-Acetylphinothricin  (cytosol)

87. Glycodeoxycholate amidohydrolase (rxn03094), EC 3.5.1.24
   H2O + Glycodeoxycholate ⇌ Glycine + Deoxycholate  (cytosol)

88. glycine-cleavage complex (lipoamide), mitochondrial (rxn09499), EC 1.4.4.2
   Glycine + H+ + Lipoamide ⇌ CO2 + S-aminomethyldihydrolipoamide  (cytosol)

89. glycine-cleavage system (lipoamide) irreversible, mitochondrial (rxn09498), EC 2.1.2.10
   Tetrahydrofolate + S-aminomethyldihydrolipoamide ⇌ NH3 + 5-10-Methylenetetrahydrofolate + Dihydrolipoamide  (cytosol)

90. 5-Methyltetrahyfrofolate:(acceptor) oxidoreductase (rxn00909), EC 1.5.1.20, 1.7.99.5
   5-10-Methylenetetrahydrofolate + FADH2 ⇌ FAD + 5-Methyltetrahydrofolate  (cytosol)

91. 5,10-Methylenetetrahydrofolate:tRNA-UpsiC (rxn06459), EC 2.1.1.74
   5-10-Methylenetetrahydrofolate + FADH2 + tRNA UpsiC → FAD + Tetrahydrofolate + tRNA TpsiC  (cytosol)

92. 5,6,7,8-Tetrahydrofolate:NAD+ oxidoreductase (rxn00685), EC 1.5.1.3
   NAD + Tetrahydrofolate → NADH + 3 H+ + Folate  (cytosol)

93. 5,6,7,8-Tetrahydrofolate:NADP+ oxidoreductase (rxn00687), EC 1.5.1.3
   NADP + Tetrahydrofolate → NADPH + 3 H+ + Folate  (cytosol)

94. TMDSf (rxn11007), EC 2.1.1.45
   5-10-Methylenetetrahydrofolate + dUMP + FMNH2 ⇌ FMN + Tetrahydrofolate + dTMP  (cytosol)

95. PDH2 (rxn10951), EC 1.2.7.1
   CoA + Pyruvate + FMN + H+ → CO2 + Acetyl-CoA + FMNH2  (cytosol)

96. Dihydrolipoamide:NAD+ oxidoreductase (rxn01241), EC 1.8.1.4
   NAD + Dihydrolipoamide ⇌ NADH + H+ + Lipoamide  (cytosol)

97. thiazole phosphate synthesis (xylulose 5-phosphate), yeast-specific (rxn09631)
   Glycine + H+ + L-Cysteine + D-Xylulose5-phosphate + O-Acetyl-L-homoserine → 3 H2O + CO2 + NH3 + Pyruvate + Acetate + GABA + 4-Methyl-5--2-phosphoethyl-thiazole  (cytosol)

98. Cystathionine L-homocysteine-lyase (deaminating) (rxn00950), EC 4.4.1.8
   H2O + Cystathionine ⇌ NH3 + Pyruvate + Homocysteine  (cytosol)

99. 2-Acetolactate pyruvate-lyase (carboxylating) (rxn02185), EC 2.2.1.6
   TPP + ALCTT ⇌ Pyruvate + 2-Hydroxyethyl-ThPP  (cytosol)

100. rxn05938, EC 1.2.7.1
   CoA + Pyruvate + Oxidizedferredoxin → CO2 + Acetyl-CoA + H+ + Reducedferredoxin  (cytosol)

101. L-Glutamate:ferredoxin oxidoreductase (transaminating) (rxn05760), EC 1.4.7.1
   2 L-Glutamate + Oxidizedferredoxin ⇌ 2-Oxoglutarate + L-Glutamine + 2 H+ + Reducedferredoxin  (cytosol)

102. 4-Hydroxy-L-glutamate:2-oxoglutarate aminotransferase (rxn02339), EC 2.6.1.23, 2.6.1.1
   2-Oxoglutarate + 4-Hydroxy-L-glutamate ⇌ L-Glutamate + 4-Hydroxy-2-oxoglutarate  (cytosol)

103. 10-Formyltetrahydrofolate:L-glutamate ligase (ADP-forming) (rxn01210), EC 6.3.2.12, 6.3.2.17
   ATP + L-Glutamate + 10-Formyltetrahydrofolate → ADP + Phosphate + H+ + 10-Formyl-THF-L-glutamate  (cytosol)

104. 10-Formyltetrahydrofolyl L-glutamate:L-glutamate gamma-ligase (rxn06882), EC 6.3.2.17
   ATP + L-Glutamate + 10-Formyl-THF-L-glutamate → ADP + Phosphate + H+ + 10-Formyl-THF-polyglutamate  (cytosol)

105. Aromatic-amino-acid:2-oxoglutarate aminotransferase (rxn02236), EC 2.6.1.57
   L-Glutamate + Aromatic oxo acid → 2-Oxoglutarate + 3 H+ + Aromatic amino acid  (cytosol)

106. 2-oxoglutarate synthase (rev) (rxn05939), EC 1.2.7.3
   CO2 + H+ + Succinyl-CoA + Reducedferredoxin ⇌ CoA + 2-Oxoglutarate + Oxidizedferredoxin  (cytosol)

107. rxn11732, EC 1.1.1.95
   NADH + 2-Oxoglutarate + H+ → NAD + 2-Hydroxyglutarate  (cytosol)

108. Reduced ferredoxin:H+ oxidoreductase (rxn05759), EC 1.12.7.2
   2 Oxidizedferredoxin + H2 → 2 H+ + 2 Reducedferredoxin  (cytosol)

109. Ferredoxin:NADP+ oxidoreductase (rxn05937), EC 1.18.1.2
   NADP + H+ + Reducedferredoxin ⇌ NADPH + Oxidizedferredoxin  (cytosol)

110. 2-oxobutanoate:ferredoxin 2-oxidoreductase (CoA-propionylating) (rxn05940), EC 1.2.7.1, 1.2.7.2
   CoA + 2-Oxobutyrate + Oxidizedferredoxin ⇌ CO2 + H+ + Propionyl-CoA + Reducedferredoxin  (cytosol)

111. 3-(indol-3-yl)pyruvate:ferredoxin oxidoreductase (rxn07193), EC 1.2.7.8
   CO2 + H+ + S-2-(Indol-3-yl)acetyl-CoA + Reducedferredoxin → CoA + Indolepyruvate + Oxidizedferredoxin  (cytosol)

112. Ferredoxin:NAD oxidoreductase (rxn06990), EC 1.18.1.3
   NADH + Oxidizedferredoxin → NAD + H+ + Reducedferredoxin  (cytosol)

113. rxn90004, EC 2.7.1.40
   Pyruvate + dCTP ⇌ Phosphoenolpyruvate + dCDP  (cytosol)

114. CTP:pyruvate O2-phosphotransferase (rxn00411), EC 2.7.1.40
   Phosphoenolpyruvate + CDP → Pyruvate + CTP  (cytosol)

115. rxn90005, EC 2.7.1.40
   Pyruvate + TTP ⇌ Phosphoenolpyruvate + dTDP  (cytosol)

116. UTP:pyruvate O2-phosphotransferase (rxn00460), EC 2.7.1.40
   UDP + Phosphoenolpyruvate → Pyruvate + UTP  (cytosol)

117. UTP:D-fructose-6-phosphate 1-phosphotransferase (rxn00556), EC 2.7.1.11
   UTP + D-fructose-6-phosphate → UDP + D-fructose-1,6-bisphosphate  (cytosol)

118. UTP:Sedoheptulose 7-phosphate 1-phosphotransferase (rxn01347), EC 2.7.1.11
   UTP + Sedoheptulose7-phosphate → UDP + Sedoheptulose 1,7-bisphosphate  (cytosol)

119. UDP-N-acetylglucosamine diphosphorylase (rxn09486), EC 2.7.7.23
   UTP + N-Acetyl-D-glucosamine1-phosphate ⇌ PPi + UDP-N-acetyl-D-galactosamine  (cytosol)

120. UDP-N-acetyl-D-galactosamine pyrophosphohydrolase (periplasm) (rxn09340), EC 3.6.1.45
   H2O + UDP-N-acetyl-D-galactosamine → UMP + N-Acetyl-D-galactosamine 1-phosphate  (cytosol)

121. UDPMurAc(oyl-L-Ala-D-gamma-Glu-L-Lys-D-Ala-D-Ala):undecaprenyl- (rxn03902), EC 2.7.8.13
   Undecaprenylphosphate + UDP-N-acetylmuramoyl-L-alanyl-D-glutamyl-L-lysyl-D-alanyl-D-alanine ⇌ UMP + N-acetylmuramoyl-L-alanyl-D-glutamyl-L-lysyl-D-alanyl-D-alanine-diphosphoundecaprenol  (cytosol)

122. UDP-N-acetylglucosamine-N-acetylmuramyl-(pentapeptide)pyrophosphoryl-undecaprenol N-acetylglucosamine transferase (rxn03405), EC 2.4.1.227
   UDP-N-acetylglucosamine + N-acetylmuramoyl-L-alanyl-D-glutamyl-L-lysyl-D-alanyl-D-alanine-diphosphoundecaprenol ⇌ UDP + Undecaprenyl-diphospho-N-acetylmuramoyl-(N-acetylglucosamine)-L-alanyl-D-glutamyl-L-lysyl-D-alanyl-D-alanine  (cytosol)

123. Undecaprenyl-diphospho-N-acetylmuramoyl-(N-acetylglucosamine)- (rxn03406), EC 6.3.1.2
   ATP + NH3 + Undecaprenyl-diphospho-N-acetylmuramoyl-(N-acetylglucosamine)-L-alanyl-D-glutamyl-L-lysyl-D-alanyl-D-alanine → ADP + Phosphate + H+ + Undecaprenyl-diphospho-N-acetylmuramoyl-(N-acetylglucosamine)-L-alanyl-D-glutaminyl-L-lysyl-D-alanyl-D-alanine  (cytosol)

124. L-Alanyl-tRNA:UDP-N-acetylmuramoyl-L-alanyl-D-glutamyl-L-lysyl-D- (rxn06836), EC 2.3.2.10
   Undecaprenyl-diphospho-N-acetylmuramoyl-(N-acetylglucosamine)-L-alanyl-D-glutaminyl-L-lysyl-D-alanyl-D-alanine + 5 Glycyl-tRNA(Gly) → 5 H+ + Undecaprenyl-diphospho-N-acetylmuramoyl-(N-acetylglucosamine)-L- alanyl-D-glutaminyl-L-lysyl-(glycyl)5-D-alanyl-D-alanine + 5 tRNA(Gly)  (cytosol)

125. L-Alanyl-tRNA:UDP-N-acetylmuramoyl-L-alanyl-D-glutamyl-L-lysyl-D- (rxn06837), EC 2.3.2.10
   4 H+ + Undecaprenyl-diphospho-N-acetylmuramoyl-(N-acetylglucosamine)-L- alanyl-D-isoglutaminyl-L-lysyl-(glycyl)5-D-alanyl-D-alanine + 5 tRNA(Gly) → Undecaprenyl-diphospho-N-acetylmuramoyl-(N-acetylglucosamine)-L-alanyl-D-isoglutaminyl-L-lysyl-D-alanyl-D-alanine + 5 Glycyl-tRNA(Gly)  (cytosol)

126. L-Alanyl-tRNA:UDP-N-acetylmuramoyl-L-alanyl-D-glutamyl-L-lysyl-D- (rxn06838), EC 2.3.2.10
   Undecaprenyl-diphospho-N-acetylmuramoyl-(N-acetylglucosamine)-L-alanyl-D-glutaminyl-meso-2,6-diaminopimeloyl-D-alanyl-D-alanine + 5 Glycyl-tRNA(Gly) → 5 H+ + Undecaprenyl-diphospho-N-acetylmuramoyl-(N-acetylglucosamine)-L- alanyl-D-glutaminyl-meso-2,6-diaminopimeloyl-(glycyl)5-D-alanyl-D- alanine + 5 tRNA(Gly)  (cytosol)

127. N-acetyl-D-galactosamine 1-phosphatase (periplasm) (rxn08035), EC 3.1.3.10
   H2O + N-Acetyl-D-galactosamine 1-phosphate → Phosphate + H+ + N-Acetyl-D-chondrosamine  (cytosol)

128. ITP:pyruvate O2-phosphotransferase (rxn00517), EC 2.7.1.40
   Phosphoenolpyruvate + IDP → Pyruvate + ITP  (cytosol)

129. ITP:D-fructose-6-phosphate 1-phosphotransferase (rxn00557), EC 2.7.1.11
   ITP + D-fructose-6-phosphate → IDP + D-fructose-1,6-bisphosphate  (cytosol)

130. adentylate kinase (ITP) (rxn08067), EC 2.7.4.3
   AMP + ITP ⇌ ADP + IDP  (cytosol)

131. ITP:Sedoheptulose 7-phosphate 1-phosphotransferase (rxn01348), EC 2.7.1.11
   ITP + Sedoheptulose7-phosphate → IDP + Sedoheptulose 1,7-bisphosphate  (cytosol)

132. CTP:D-fructose-6-phosphate 1-phosphotransferase (rxn00554), EC 2.7.1.11
   CTP + D-fructose-6-phosphate → CDP + D-fructose-1,6-bisphosphate  (cytosol)

133. CTP:Sedoheptulose 7-phosphate 1-phosphotransferase (rxn01346), EC 2.7.1.11
   CTP + Sedoheptulose7-phosphate → CDP + Sedoheptulose 1,7-bisphosphate  (cytosol)

134. CTP:N-acylneuraminate cytidylyltransferase (rxn01892), EC 2.7.7.43
   CTP + N-Acylneuraminate → PPi + CMP-N-acylneuraminate  (cytosol)

135. CDP-diacylglycerol synthetase (n-C12:0) (rxn08306), EC 2.7.7.41
   CTP + 1,2-didodecanoyl-sn-glycerol 3-phosphate ⇌ PPi + CDP-1,2-didodecanoylglycerol  (cytosol)

136. CDP-Diacylglycerol pyrophostatase (n-C12:0) (rxn08199), EC 3.6.1.26
   H2O + CDP-1,2-didodecanoylglycerol → CMP + 1,2-didodecanoyl-sn-glycerol 3-phosphate  (cytosol)

137. Phosphatidylserine syntase (n-C12:0) (rxn09205), EC 2.7.8.8
   L-Serine + CDP-1,2-didodecanoylglycerol → CMP + H+ + phosphatidylserine didodecanoyl  (cytosol)

138. Phosphatidylserine decarboxylase (n-C12:0) (rxn09197), EC 4.1.1.65
   2 H+ + phosphatidylserine didodecanoyl ⇌ CO2 + phosphatidylethanolamine didodecanoyl  (cytosol)

139. CDP-diacylglycerol synthetase (n-C14:0) (rxn08307), EC 2.7.7.41
   CTP + 1,2-ditetradecanoyl-sn-glycerol 3-phosphate ⇌ PPi + CDP-1,2-ditetradecanoylglycerol  (cytosol)

140. CDP-Diacylglycerol pyrophostatase (n-C14:0) (rxn08200), EC 3.6.1.26
   H2O + CDP-1,2-ditetradecanoylglycerol → CMP + 1,2-ditetradecanoyl-sn-glycerol 3-phosphate  (cytosol)

141. Phosphatidylserine syntase (n-C14:0) (rxn09206), EC 2.7.8.8
   L-Serine + CDP-1,2-ditetradecanoylglycerol → CMP + H+ + phosphatidylserine ditetradecanoyl  (cytosol)

142. Phosphatidylserine decarboxylase (n-C14:0) (rxn09198), EC 4.1.1.65
   2 H+ + phosphatidylserine ditetradecanoyl ⇌ CO2 + phosphatidylethanolamine ditetradecanoyl  (cytosol)

143. CDP-diacylglycerol synthetase (n-C14:1) (rxn08308), EC 2.7.7.41
   CTP + 1,2-ditetradec-7-enoyl-sn-glycerol 3-phosphate ⇌ PPi + CDP-1,2-ditetradec-7-enoylglycerol  (cytosol)

144. CDP-Diacylglycerol pyrophostatase (n-C14:1) (rxn08201), EC 3.6.1.26
   H2O + CDP-1,2-ditetradec-7-enoylglycerol → CMP + 1,2-ditetradec-7-enoyl-sn-glycerol 3-phosphate  (cytosol)

145. 1-tetradec-7-enoyl-sn-glycerol 3-phosphate O-acyltransferase (n-C14:1) (rxn08085), EC 2.3.1.51
   Tetradecenoyl-ACP + 1-tetradec-7-enoyl-sn-glycerol 3-phosphate ⇌ ACP + 1,2-ditetradec-7-enoyl-sn-glycerol 3-phosphate  (cytosol)

146. 1-octadec-7-enoyl-sn-glycerol 3-phosphate O-acyltransferase (n-C18:1) (rxn08089), EC 2.3.1.51
   Octadecenoyl-ACP + 1-octadec-11-enoyl-sn-glycerol 3-phosphate ⇌ ACP + 1,2-dioctadec-11-enoyl-sn-glycerol 3-phosphate  (cytosol)

147. glycerol-3-phosphate acyltransferase (C14:1) (rxn08548), EC 2.3.1.15
   Glycerol-3-phosphate + Tetradecenoyl-ACP ⇌ ACP + 1-tetradec-7-enoyl-sn-glycerol 3-phosphate  (cytosol)

148. glycerol-3-phosphate acyltransferase (C18:1) (rxn08552), EC 2.3.1.15
   Glycerol-3-phosphate + Octadecenoyl-ACP ⇌ ACP + 1-octadec-11-enoyl-sn-glycerol 3-phosphate  (cytosol)

149. b-ketoacyl synthetase (Iso-C13:0) (rxn13666), EC 2.3.1.41
   6 NADPH + 9 H+ + 3 Malonyl-acyl-carrierprotein- + Iso-C7:0 ACP ⇌ 3 H2O + 6 NADP + 3 CO2 + 3 ACP + Iso-C13:0 ACP  (cytosol)

150. b-ketoacyl synthetase (Iso-C14:0) (rxn13667), EC 2.3.1.41
   8 NADPH + 12 H+ + 4 Malonyl-acyl-carrierprotein- + Iso-C6:0 ACP ⇌ 4 H2O + 8 NADP + 4 CO2 + 4 ACP + Iso-C14:0 ACP  (cytosol)

151. b-ketoacyl synthetase (Iso-C15:0) (rxn13668), EC 2.3.1.41
   8 NADPH + 12 H+ + 4 Malonyl-acyl-carrierprotein- + Iso-C7:0 ACP ⇌ 4 H2O + 8 NADP + 4 CO2 + 4 ACP + iso-C15:0 ACP  (cytosol)

152. b-ketoacyl synthetase (C15:0) (rxn13669), EC 2.3.1.41
   10 NADPH + 15 H+ + 5 Malonyl-acyl-carrierprotein- + Fatty Acid (n-C5:0 ACP) ⇌ 5 H2O + 10 NADP + 5 CO2 + 5 ACP + pentadecanoyl-ACP (n-C15:0ACP)  (cytosol)

153. b-ketoacyl synthetase (Iso-C16:0) (rxn13671), EC 2.3.1.41
   10 NADPH + 15 H+ + 5 Malonyl-acyl-carrierprotein- + Iso-C6:0 ACP ⇌ 5 H2O + 10 NADP + 5 CO2 + 5 ACP + Iso-C16:0 ACP  (cytosol)

154. b-ketoacyl synthetase (Iso-C17:0) (rxn13672), EC 2.3.1.41
   10 NADPH + 15 H+ + 5 Malonyl-acyl-carrierprotein- + Iso-C7:0 ACP ⇌ 5 H2O + 10 NADP + 5 CO2 + 5 ACP + Iso-C17:0 ACP  (cytosol)

155. b-ketoacyl synthetase (C17:0) (rxn13673), EC 2.3.1.41
   12 NADPH + 18 H+ + 6 Malonyl-acyl-carrierprotein- + Fatty Acid (n-C5:0 ACP) ⇌ 6 H2O + 12 NADP + 6 CO2 + 6 ACP + heptadecanoyl-ACP (n-C17:0ACP)  (cytosol)

156. Lysophospholipase L1 (2-acylglycerophosphotidate, n-C18:1) (periplasm) (rxn08802), EC 3.1.1.5
   H2O + 1-octadec-11-enoyl-sn-glycerol 3-phosphate → H+ + Glycerol-3-phosphate + octadecenoate  (cytosol)

157. glycerol-3-phosphate acyltransferase (C12:0) (rxn08546), EC 2.3.1.15
   Glycerol-3-phosphate + Dodecanoyl-ACP → ACP + 1-dodecanoyl-sn-glycerol 3-phosphate  (cytosol)

158. 1-tetradecanoyl-sn-glycerol 3-phosphate O-acyltransferase (n-C12:0) (rxn08083), EC 2.3.1.51
   Dodecanoyl-ACP + 1-dodecanoyl-sn-glycerol 3-phosphate → ACP + 1,2-didodecanoyl-sn-glycerol 3-phosphate  (cytosol)

159. Lysophospholipase L1 (2-acylglycerophosphotidate, n-C12:0) (periplasm) (rxn08796), EC 3.1.1.5
   H2O + 1-dodecanoyl-sn-glycerol 3-phosphate → H+ + Glycerol-3-phosphate + ddca  (cytosol)

160. glycerol-3-phosphate acyltransferase (C14:0) (rxn08547), EC 2.3.1.15
   Glycerol-3-phosphate + Myristoyl-ACP → ACP + 1-tetradecanoyl-sn-glycerol 3-phosphate  (cytosol)

161. 1-tetradecanoyl-sn-glycerol 3-phosphate O-acyltransferase (n-C14:0) (rxn08084), EC 2.3.1.51
   Myristoyl-ACP + 1-tetradecanoyl-sn-glycerol 3-phosphate → ACP + 1,2-ditetradecanoyl-sn-glycerol 3-phosphate  (cytosol)

162. Lysophospholipase L1 (2-acylglycerophosphotidate, n-C14:0) (periplasm) (rxn08797), EC 3.1.1.5
   H2O + 1-tetradecanoyl-sn-glycerol 3-phosphate → H+ + Glycerol-3-phosphate + Myristic acid  (cytosol)

163. glycerol-3-phosphate acyltransferase (C16:0) (rxn08549), EC 2.3.1.15
   Glycerol-3-phosphate + Palmitoyl-ACP → ACP + 1-hexadecanoyl-sn-glycerol 3-phosphate  (cytosol)

164. 1-hexadecanoyl-sn-glycerol 3-phosphate O-acyltransferase (n-C16:0) (rxn08086), EC 2.3.1.51
   Palmitoyl-ACP + 1-hexadecanoyl-sn-glycerol 3-phosphate → ACP + 1,2-dihexadecanoyl-sn-glycerol 3-phosphate  (cytosol)

165. CDP-diacylglycerol synthetase (n-C16:0) (rxn08309), EC 2.7.7.41
   CTP + 1,2-dihexadecanoyl-sn-glycerol 3-phosphate ⇌ PPi + CDP-1,2-dihexadecanoylglycerol  (cytosol)

166. CDP-Diacylglycerol pyrophostatase (n-C16:0) (rxn08202), EC 3.6.1.26
   H2O + CDP-1,2-dihexadecanoylglycerol → CMP + 1,2-dihexadecanoyl-sn-glycerol 3-phosphate  (cytosol)

167. Phosphatidylserine syntase (n-C16:0) (rxn09208), EC 2.7.8.8
   L-Serine + CDP-1,2-dihexadecanoylglycerol → CMP + H+ + phosphatidylserine dihexadecanoyl  (cytosol)

168. Phosphatidylserine decarboxylase (n-C16:0) (rxn09200), EC 4.1.1.65
   2 H+ + phosphatidylserine dihexadecanoyl ⇌ CO2 + phosphatidylethanolamine dihexadecanoyl  (cytosol)

169. Lysophospholipase L1 (2-acylglycerophosphotidate, n-C16:0) (periplasm) (rxn08799), EC 3.1.1.5
   H2O + 1-hexadecanoyl-sn-glycerol 3-phosphate → H+ + Glycerol-3-phosphate + Palmitate  (cytosol)

170. glycerol-3-phosphate acyltransferase (C16:1) (rxn08550), EC 2.3.1.15
   Glycerol-3-phosphate + Hexadecenoyl-ACP → ACP + 1-hexadec-9-enoyl-sn-glycerol 3-phosphate  (cytosol)

171. 1-hexadec-7-enoyl-sn-glycerol 3-phosphate O-acyltransferase (n-C16:1) (rxn08087), EC 2.3.1.51
   Hexadecenoyl-ACP + 1-hexadec-9-enoyl-sn-glycerol 3-phosphate → ACP + 1,2-dihexadec-9-enoyl-sn-glycerol 3-phosphate  (cytosol)

172. CDP-diacylglycerol synthetase (n-C16:1) (rxn08310), EC 2.7.7.41
   CTP + 1,2-dihexadec-9-enoyl-sn-glycerol 3-phosphate ⇌ PPi + CDP-1,2-dihexadec-9-enoylglycerol  (cytosol)

173. CDP-Diacylglycerol pyrophostatase (n-C16:1) (rxn08203), EC 3.6.1.26
   H2O + CDP-1,2-dihexadec-9-enoylglycerol → CMP + 1,2-dihexadec-9-enoyl-sn-glycerol 3-phosphate  (cytosol)

174. Phosphatidylserine syntase (n-C16:1) (rxn09209), EC 2.7.8.8
   L-Serine + CDP-1,2-dihexadec-9-enoylglycerol → CMP + H+ + phosphatidylserine dihexadec-9-enoyl  (cytosol)